Signaling by WNT

Organism: Canis familiaris
Source: Reactome R-CFA-195721; GO: Wnt signaling pathway (GO:0016055)

Inferred computationally, by protein orthology, from the curated human pathway; names of forms and residue numbers follow that pathway's proteins.

PMID: 16099039, 18710302, 19365405, 23256519, 22952392, 17230199, 19530173, 19619488, 17143292, 10858654, 20576942, 12967557, 19204114

Parent pathway: Signaling Pathways
Child pathways:
- TCF dependent signaling in response to WNT
- WNT ligand biogenesis and trafficking
- Degradation of beta-catenin by the destruction complex
- Beta-catenin independent WNT signaling

Members (sub-pathways included) (232): A0A8I3NGV0, A0A8I3NUE4, A0A8I3NWA6, A0A8I3NZV6, A0A8I3P1G9, A0A8I3P6M7, A0A8I3PFZ3, A0A8I3PJW0, A0A8I3PNY6, A0A8I3PVV6, A0A8I3Q3X7, A0A8I3RYN2, A0A8I3S2R9, A0A8I3SBN4, ADRM1, AMER1, AP2A1, AP2A2, AP2M1, AP2S1, APC, ARRB2, ASH2L, AXIN1, AXIN2, BCL9, BCL9L, BIRC4, CAMK2A, CAV1, CBY1, CDC73, CHD8, CLTA, CLTB, CLTC, CREBBP, CSNK1A1, CSNK2A1, CSNK2A2, CSNK2B, CTBP1, CTBP2, CTNNB1, CUL1, DAAM1, DACT1, DVL1, DVL2, DVL3, EP300, FRAT1, FZD1, FZD3, FZD4, FZD5, FZD6, FZD7, FZD8, GNAT2, GNB1, GNB2, GNB3, GNB4, GNB5, GNG11, GNG13, GNG2, GNG3, GNG4, GNG8, GNGT1, GNGT2, GSK3B, H2AC16, H2AC4, H2AC6, H2AJ, H2AX, H2AZ2, H2BC10, H2BC15, H2BC2, H2BC21, H2BC26, H2BC27, H2BC3, H3C4, HDAC1, HECW1, IGFALS, KAT5, KMT2B, KRAS, LEF1, LEO1, LGR4, LOC100686569, LOC119867697, LOC119877015, LOC119877881, LOC119877882, LOC479600, LOC612779, LRP5, MAP3K7, MEN1, NFATC1, NLK, PARD6A, PDE6A, PDE6B, PDE6G, PFN1, PIP5K1B, PLCB1, PLCB2, PLCB3, PPP2CA, PPP2CB, PPP2R1A, PPP2R1B, PPP2R5A, PPP2R5B, PPP2R5C, PPP2R5D, PPP2R5E, PPP3CA, PPP3CB, PPP3R1, PRICKLE1, PRKCA, PRKCB, PRKCG, PSMA1, PSMA2, PSMA3, PSMA4, PSMA5, PSMA7, PSMB1, PSMB2, PSMB3, PSMB5, PSMB6, PSMB7, PSMC1, PSMC2, PSMC3, PSMC4, PSMC5, PSMC6, PSMD1, PSMD11, PSMD12, PSMD13, PSMD2, PSMD3, PSMD6, PSMD7, PSMD8, PYGO1, PYGO2, RAC1, RAC2, RAC3, RBBP5, RBX1, RNF146, RNF43, ROR1, ROR2, RPS27A, RSPO1, RSPO2, RSPO3, RSPO4, RUVBL1, RYK, SMARCA4, SMURF1, SMURF2, SOX13, SOX17, SOX3, SOX4, SOX6, SOX7, SOX9, SRY, TCF7, TCF7L1, TCF7L2, TERT, TLE1, TLE2, TLE3, TLE4, TMED5, TNKS, TNKS2, TRRAP, UBA52, USP34, VPS26A, VPS29, VPS35, WDR5, WLS, WNT1, WNT10A, WNT10B, WNT11, WNT16, WNT2, WNT2B, WNT3, WNT3A, WNT4, WNT5A, WNT5B, WNT6, WNT7A, WNT7B, WNT8A, WNT8B, WNT9A, WNT9B, XPO1, YWHAZ, ZNRF3, ZRANB1